Organism: Populus alba x Populus glandulosa

Receptors in cell-cell communication lists:
1. Pag.A06G000420.1.v3.1: listed by PlantPhoneDB; from orthologs
2. Pag.A06G001164.1.v3.1: listed by PlantPhoneDB; from orthologs
3. Pag.A08G000562.1.v3.1: listed by PlantPhoneDB; from orthologs
4. Pag.A09G000605.1.v3.1: listed by PlantPhoneDB; from orthologs
5. Pag.A11G000792.1.v3.1: listed by PlantPhoneDB; from orthologs
6. Pag.A14G001726.1.v3.1: listed by PlantPhoneDB; from orthologs
7. Pag.A14G001746.1.v3.1: listed by PlantPhoneDB; from orthologs
8. Pag.B06G000315.1.v3.1: listed by PlantPhoneDB; from orthologs
9. Pag.B06G001057.1.v3.1: listed by PlantPhoneDB; from orthologs
10. Pag.B08G000455.1.v3.1: listed by PlantPhoneDB; from orthologs
11. Pag.B09G000598.1.v3.1: listed by PlantPhoneDB; from orthologs
12. Pag.B14G001653.1.v3.1: listed by PlantPhoneDB; from orthologs

Ligand: Pag.A05G002402.1.v3.1